L-cysteine biosynthesis in Dermatophilus congolensis

Class: Amino-acid biosynthesis. Proteins placed by automatic annotation (unreviewed entries).

Sub-pathway: L-cysteine from L-serine
Step 1 of 2: serine O-acetyltransferase (EC 2.3.1.30). Genes: cysE_1 (SAMEA4475696_00500, A0A239V9I6)
  L-serine + acetyl-CoA = O-acetyl-L-serine + CoA [RHEA:24560]
